Myo-inositol biosynthesis in Cinclus mexicanus

Class: Polyol metabolism. Proteins placed by automatic annotation (unreviewed entries).

Sub-pathway: myo-inositol from D-glucose 6-phosphate
Step 1 of 2: inositol-3-phosphate synthase (EC 5.5.1.4). Genes: Isyna1a (CINMEX_R14362, A0A7L2JAJ9)
  D-glucose 6-phosphate = 1D-myo-inositol 3-phosphate [RHEA:10716]
Step 2 of 2: inositol-phosphate phosphatase (EC 3.1.3.25). Genes: Impa2 (CINMEX_R03241, A0A7L2JYU7)
  a myo-inositol phosphate + H2O = myo-inositol + phosphate [RHEA:24056]

Not placed at a step:
Other members. Genes: Impa1 (CINMEX_R05196, A0A7L2J6Z5)
